Gut microbiome atlas model msp_0724: Carbon fixation in photosynthetic organisms
Organism: unclassified Sutterellaceae (metagenomic species pangenome msp_0724)
3 reactions.
The model file names no subsystems; reactions are grouped by the subsystem or pathway that their identifiers have in BiGG, VMH, KEGG or MetaCyc, so a group may be only a fragment of its pathway.

- Phosphate + H+ + D-fructose-6-phosphate -> H2O + Acetylphosphate + D-Erythrose4-phosphate in the cytosol. D-Fructose-6-phosphate D-erythrose-4-phosphate-lyase (EC 4.1.2.9, 4.1.2.22), no gene assigned.
- D-fructose-6-phosphate + Glyceraldehyde3-phosphate <-> D-Xylulose5-phosphate + D-Erythrose4-phosphate in the cytosol. D-Fructose 6-phosphate:D-glyceraldehyde-3-phosphate glycolaldehyde (EC 2.2.1.1), no gene assigned.
- Sedoheptulose 1,7-bisphosphate <-> Glycerone-phosphate + D-Erythrose4-phosphate in the cytosol. Sedoheptulose 1,7-bisphosphate D-glyceraldehyde-3-phosphate-lyase (EC 4.1.2.13), no gene assigned.